Organism: Mus musculus (translated from human by orthology)

Regulation collected from pathway and interaction resources:
- Gnas (Neuroendocrine secretory protein 55) acts on [this gene product] [CellTalkDB, Cellinker, EMBRACE, Fantom5, HPRD, Ramilowski2015, connectomeDB2020, iTALK; PMID 12672054]
- Gnas (Protein ALEX) acts on [this gene product] [CellTalkDB, Cellinker, EMBRACE, Fantom5, HPRD, Ramilowski2015, connectomeDB2020, iTALK; PMID 12672054]
- Gnas (Guanine nucleotide-binding protein G(s) subunit alpha isoforms short) acts on [this gene product] [CellTalkDB, Cellinker, EMBRACE, Fantom5, HPRD, Ramilowski2015, connectomeDB2020, iTALK; PMID 12672054]
- Gnas (Guanine nucleotide-binding protein G(s) subunit alpha isoforms XLas) acts on [this gene product] [CellTalkDB, Cellinker, EMBRACE, Fantom5, HPRD, Ramilowski2015, connectomeDB2020, iTALK; PMID 12672054]
- Signalling regulators without a cited paper, each activates [this gene product]: Hpgds [HPMR, Wang]
- Ar (Androgen receptor) regulates transcription of [this gene product] [HTRIdb; PMID 20610535]
- Foxp3 (Forkhead box protein P3) regulates transcription of [this gene product] [HTRIdb; PMID 20554955]
- Binding partners, no direction known: Ankrd13c [BioGRID, Lit-BM-17; PMID 23762421, 20959461]

Target: Ptgdr
Identifier: P70263
Protein name: Prostaglandin D2 receptor